Carbohydrate metabolism > starch metabolism > granule initiation > initiation factor (MRC/PII1)
Brassica napus, MapMan bin assignment (PLAZA 5.0)

Identifier: 3.2.1.3
Parent bin: Carbohydrate metabolism > starch metabolism > granule initiation

Genes assigned to this bin (3):
- C02p24100
- A01p06150
- C01p06780
